Coenzyme F420 biosynthesis in Mycobacterium engbaekii

Class: Cofactor biosynthesis. Proteins placed by automatic annotation (unreviewed entries).

Member: phosphoenolpyruvate guanylyltransferase (EC 2.7.7.105). Genes: fbiD (AWC02_19935, A0A1X1T573)
  phosphoenolpyruvate + GTP + H(+) = enolpyruvoyl-2-diphospho-5'-guanosine + diphosphate [RHEA:30519]
